# Enzyme classification > EC_2 transferases > EC_2.1 transferase transferring one-carbon group

Organism: Saccharum spontaneum
Source: MapMan bin assignment (PLAZA 5.0)

Genes assigned to this bin (161):
Sspon.07G0029640-1P, Sspon.06G0012160-1A, Sspon.01G0028600-2B, Sspon.04G0030790-2D, Sspon.06G0018810-3C, Sspon.02G0022480-2B, Sspon.07G0016510-3C, Sspon.05G0017020-3C, Sspon.07G0013100-1P, Sspon.01G0006280-1A, Sspon.03G0006270-1A, Sspon.06G0009240-1A, Sspon.04G0029060-1B, Sspon.07G0004310-1A, Sspon.02G0040880-1B, Sspon.08G0010850-3C, Sspon.02G0015990-1A, Sspon.08G0010900-2B, Sspon.06G0021850-2C, Sspon.02G0024390-2B, Sspon.07G0029570-1B, Sspon.05G0015840-2B, Sspon.06G0014210-1A, Sspon.01G0030790-3D, Sspon.06G0018810-4D,
Sspon.05G0018910-3D, Sspon.02G0050120-1C, Sspon.02G0040860-2C, Sspon.07G0022640-1B, Sspon.01G0009130-1T, Sspon.02G0019110-1P, Sspon.06G0021850-1B, Sspon.02G0019110-2B, Sspon.04G0030790-1C, Sspon.04G0018690-1A, Sspon.07G0017110-2C, Sspon.02G0024390-1A, Sspon.05G0013820-2D, Sspon.07G0022690-2C, Sspon.06G0000790-2B, Sspon.04G0004540-1A, Sspon.04G0018690-2C, Sspon.05G0018910-1A, Sspon.03G0031580-1P, Sspon.07G0010430-2C, Sspon.02G0040860-1P, Sspon.07G0004280-1A, Sspon.07G0013100-1A, Sspon.07G0022610-1B, Sspon.02G0024390-3D,
Sspon.03G0045500-1D, Sspon.05G0018910-2C, Sspon.02G0040880-2D, Sspon.07G0026430-1B, Sspon.06G0006710-1A, Sspon.02G0019110-3C, Sspon.02G0040870-1B, Sspon.07G0022630-2D, Sspon.06G0018810-1T, Sspon.04G0030780-1C, Sspon.07G0004300-3D, Sspon.02G0022480-4D, Sspon.02G0024390-1P, Sspon.06G0009240-2B, Sspon.06G0006710-2D, Sspon.07G0038110-1D, Sspon.06G0014820-2B, Sspon.06G0021860-3D, Sspon.06G0000790-3D, Sspon.02G0015990-1P, Sspon.04G0005130-3C, Sspon.06G0018810-1A, Sspon.06G0003580-3D, Sspon.04G0013280-1A, Sspon.05G0015840-1T,
Sspon.02G0040860-1B, Sspon.04G0013280-2D, Sspon.05G0026570-1T, Sspon.04G0023260-1B, Sspon.02G0015990-3C, Sspon.08G0010850-2B, Sspon.08G0013970-3D, Sspon.07G0016510-2B, Sspon.05G0017020-2B, Sspon.07G0022610-2C, Sspon.06G0013830-1A, Sspon.06G0012160-2D, Sspon.06G0003580-2B, Sspon.07G0029640-1B, Sspon.01G0000660-1A, Sspon.07G0016510-1A, Sspon.06G0019370-1B, Sspon.04G0018680-1A, Sspon.04G0021730-1B, Sspon.02G0039360-1P, Sspon.01G0028600-3D, Sspon.06G0021860-1B, Sspon.07G0004270-1P, Sspon.01G0030790-1A, Sspon.03G0031580-2C,
Sspon.03G0027810-2C, Sspon.01G0028600-1A, Sspon.03G0027810-1B, Sspon.01G0055120-1C, Sspon.03G0044860-1D, Sspon.04G0032000-2D, Sspon.05G0016130-2B, Sspon.06G0010280-1A, Sspon.06G0010980-1A, Sspon.06G0019370-2C, Sspon.03G0030600-2C, Sspon.01G0009130-2C, Sspon.07G0029570-1P, Sspon.02G0015990-2B, Sspon.02G0022480-1A, Sspon.06G0000930-2B, Sspon.07G0017110-1A, Sspon.06G0022490-3D, Sspon.01G0015990-1A, Sspon.05G0017020-1A, Sspon.06G0003580-1A, Sspon.02G0015990-4D, Sspon.05G0013820-1A, Sspon.07G0004300-2B, Sspon.08G0010900-3C,
Sspon.01G0016020-1A, Sspon.05G0026570-2D, Sspon.06G0027990-1C, Sspon.07G0001360-3D, Sspon.06G0000790-1A, Sspon.07G0004300-1T, Sspon.06G0000790-1P, Sspon.06G0018810-2B, Sspon.02G0019110-1A, Sspon.07G0004270-1A, Sspon.08G0013940-2D, Sspon.06G0018880-1A, Sspon.07G0001360-1A, Sspon.08G0021230-2D, Sspon.07G0022630-1B, Sspon.07G0029640-2D, Sspon.06G0022490-2C, Sspon.03G0027800-2C, Sspon.03G0031580-1B, Sspon.05G0016130-1A, Sspon.07G0037160-1D, Sspon.07G0013100-2D, Sspon.04G0018680-3D, Sspon.08G0010900-1A, Sspon.06G0000930-3D,
Sspon.07G0004300-1A, Sspon.06G0009240-1T, Sspon.01G0027940-1A, Sspon.06G0018880-2C, Sspon.04G0030780-2D, Sspon.06G0000930-1T, Sspon.04G0018690-1T, Sspon.02G0019110-4D, Sspon.08G0013940-1P, Sspon.03G0027820-1B, Sspon.05G0016130-3C

Identifier: 50.2.1
Parent bin: Enzyme classification > EC_2 transferases
